A KEGG organism pathway
Organism: Erythrobacter litoralis DSM 8509 (Prokaryotes > Bacteria > Alphaproteobacteria > Erythrobacter)
Genes are placed on KEGG's reference pathway by orthology. The organism may not use every step.

## Reactions
  UDP-alpha-D-galactose <=> UDP-glucose. UDP-glucose <=> UDP-alpha-D-galactose (R00291, EC 5.1.3.2). Catalysed by UDP-glucose 4-epimerase: Ga0102493_111423.
  D-Tagatose 6-phosphate <=> D-Tagatose 1,6-bisphosphate. D-Tagatose 6-phosphate + ATP <=> D-Tagatose 1,6-bisphosphate + ADP (R03236, EC 2.7.1.11). Catalysed by 6-phosphofructokinase 2: Ga0102493_11160.
  D-Tagatose 6-phosphate <=> D-Tagatose 1,6-bisphosphate. CTP + D-Tagatose 6-phosphate <=> CDP + D-Tagatose 1,6-bisphosphate (R03237, EC 2.7.1.11). Catalysed by 6-phosphofructokinase 2: Ga0102493_11160.
  D-Tagatose 6-phosphate <=> D-Tagatose 1,6-bisphosphate. UTP + D-Tagatose 6-phosphate <=> UDP + D-Tagatose 1,6-bisphosphate (R03238, EC 2.7.1.11). Catalysed by 6-phosphofructokinase 2: Ga0102493_11160.
  D-Tagatose 6-phosphate <=> D-Tagatose 1,6-bisphosphate. ITP + D-Tagatose 6-phosphate <=> IDP + D-Tagatose 1,6-bisphosphate (R03239, EC 2.7.1.11). Catalysed by 6-phosphofructokinase 2: Ga0102493_11160.
  alpha-D-Glucose <=> alpha-D-Glucose 6-phosphate. ATP + alpha-D-Glucose <=> ADP + alpha-D-Glucose 6-phosphate (R01786, EC 2.7.1.2). Catalysed by glucokinase: Ga0102493_11382.
  D-Glucose 1-phosphate <=> UDP-glucose. UTP + D-Glucose 1-phosphate <=> Diphosphate + UDP-glucose (R00289, EC 2.7.7.9). Catalysed by UTP--glucose-1-phosphate uridylyltransferase: Ga0102493_11803.

Name of this pathway: Galactose metabolism - Erythrobacter litoralis DSM 8509
KEGG pathway elq00052
Class: Metabolism > Carbohydrate metabolism
